Organism: Prasinoderma coloniale
Source: MapMan bin assignment (PLAZA 5.0)

Patterning factor (1):
PRCOL_00002974

Primexine deposition factor (1):
PRCOL_00001207

MapMan bin: Cell wall organisation > sporopollenin > exine wall formation
Identifier: 21.8.3
Parent bin: Cell wall organisation > sporopollenin
Child terms with annotated genes: Cell wall organisation > sporopollenin > exine wall formation > exine patterning factor (DEX1) (1); Cell wall organisation > sporopollenin > exine wall formation > primexine deposition factor (NPU) (1)
